Heme A biosynthesis in Kordiimonas lacus

Class: Porphyrin-containing compound metabolism. Proteins placed by automatic annotation (unreviewed entries).

Sub-pathway: heme A from heme O
Step 1 of 1: heme a synthase (EC 1.17.99.9). Genes: ctaA (SAMN04488071_1203, A0A1G6WU77)
  Fe(II)-heme o + 2 A + H2O = Fe(II)-heme a + 2 AH2 [RHEA:63388]
